Myo-inositol biosynthesis in Cercospora zeae-maydis SCOH1-5

Class: Polyol metabolism. Proteins placed by automatic annotation (unreviewed entries).

Sub-pathway: myo-inositol from D-glucose 6-phosphate
Step 1 of 2: inositol-3-phosphate synthase (EC 5.5.1.4). Genes: CERZMDRAFT_114314 (A0A6A6F640)
  D-glucose 6-phosphate = 1D-myo-inositol 3-phosphate [RHEA:10716]
Step 2 of 2: inositol-phosphate phosphatase (EC 3.1.3.25). Genes: CERZMDRAFT_47117 (A0A6A6F8J2), CERZMDRAFT_44923 (A0A6A6FBN8)
  a myo-inositol phosphate + H2O = myo-inositol + phosphate [RHEA:24056]
